Biotin biosynthesis in Centipeda periodontii DSM 2778

Class: Cofactor biosynthesis. Proteins placed by automatic annotation (unreviewed entries).

Sub-pathway: 7,8-diaminononanoate from 8-amino-7-oxononanoate (SAM route)
Step 1 of 1: adenosylmethionine--8-amino-7-oxononanoate transaminase (EC 2.6.1.62). Genes: bioA (HMPREF9081_2581, F5RQQ9)
  (8S)-8-amino-7-oxononanoate + S-adenosyl-L-methionine = S-adenosyl-4-methylsulfanyl-2-oxobutanoate + (7R,8S)-7,8-diammoniononanoate [RHEA:16861]

Sub-pathway: biotin from 7,8-diaminononanoate
Step 1 of 2: dethiobiotin synthase (EC 6.3.3.3). Genes: bioD (HMPREF9081_2582, F5RQR0)
  (7R,8S)-7,8-diammoniononanoate + CO2 + ATP = (4R,5S)-dethiobiotin + ADP + phosphate + 3 H(+) [RHEA:15805]
  (7R,8S)-8-amino-7-(carboxyamino)nonanoate + ATP = (4R,5S)-dethiobiotin + ADP + phosphate + H(+) [RHEA:63684]
Step 2 of 2: biotin synthase (EC 2.8.1.6). Genes: bioB (HMPREF9081_1015, F5RL49)
  (4R,5S)-dethiobiotin + (sulfur carrier)-SH + 2 reduced [2Fe-2S]-[ferredoxin] + 2 S-adenosyl-L-methionine = (sulfur carrier)-H + biotin + 2 5'-deoxyadenosine + 2 L-methionine + 2 oxidized [2Fe-2S]-[ferredoxin] [RHEA:22060]
